AGORA2 Bacteroides faecis ERR1022362: Tryptophan metabolism
Organism: Bacteroides faecis ERR1022362
9 reactions and 8 genes.

reaction | equation | compartment | EC | gene rule | PMID
anthranilate synthase | chorismate + L-glutamine -> anthranilate + L-glutamate + H+ + Pyruvate | cytosol | 4.1.3.27 | ERR1022362.contigs.RAST.CDS.2802 and ERR1022362.contigs.RAST.CDS.2803 | -
anthranilate phosphoribosyltransferase | anthranilate + 5-Phospho-alpha-D-ribose 1-diphosphate -> Diphosphate + N-(5-Phospho-D-ribosyl)anthranilate | cytosol | 2.4.2.18 | ERR1022362.contigs.RAST.CDS.2801 | -
phosphoribosylanthranilate isomerase | N-(5-Phospho-D-ribosyl)anthranilate <-> 1-(2-Carboxyphenylamino)-1-deoxy-D-ribulose 5-phosphate | cytosol | 5.3.1.24 | ERR1022362.contigs.RAST.CDS.2799 | -
indole-3-glycerol-phosphate synthase | 1-(2-Carboxyphenylamino)-1-deoxy-D-ribulose 5-phosphate + H+ -> C-(3-Indolyl)-glycerol 3-phosphate + CO2 + H2O | cytosol | 4.1.1.48 | ERR1022362.contigs.RAST.CDS.2800 | -
tryptophan synthase (indoleglycerol phosphate) | C-(3-Indolyl)-glycerol 3-phosphate + L-serine -> Glyceraldehyde 3-phosphate + H2O + L-tryptophan | cytosol | 4.2.1.20 | ERR1022362.contigs.RAST.CDS.2804 and ERR1022362.contigs.RAST.CDS.2798 | -
(1S,2R)-1-C-(indol-3-yl)glycerol 3-phosphate | C-(3-Indolyl)-glycerol 3-phosphate <-> Glyceraldehyde 3-phosphate + Indole | cytosol | 4.2.1.20 | ERR1022362.contigs.RAST.CDS.2798 and ERR1022362.contigs.RAST.CDS.2804 | -
tryptophan synthase (indole) | Indole + L-serine -> H2O + L-tryptophan | cytosol | 4.2.1.122, 4.2.1.20 | ERR1022362.contigs.RAST.CDS.2804 and ERR1022362.contigs.RAST.CDS.2798 | -
Tryptophanase (L-tryptophan) irreversible | H2O + L-tryptophan -> Indole + Ammonium + Pyruvate | cytosol | - | ERR1022362.contigs.RAST.CDS.3574 | -
anthranilate synthase 2 | chorismate + Ammonium -> anthranilate + H2O + H+ + Pyruvate | cytosol | 4.1.3.27 | ERR1022362.contigs.RAST.CDS.2802 and ERR1022362.contigs.RAST.CDS.2803 | -